Organism: Homo sapiens

Components:
1. CYP26A1 (Cytochrome P450 26A1, UniProt O43174)
2. POPDC1 (Popeye domain-containing protein 1, UniProt Q8NE79)
3. KCNS3 (Delayed-rectifier potassium channel regulatory subunit KCNS3, UniProt Q9BQ31)
4. KCNQ5 (Potassium voltage-gated channel subfamily KQT member 5, UniProt Q9NR82)
5. TAOK2 (Serine/threonine-protein kinase TAO2, UniProt Q9UL54)

hu.MAP: huMAP3_08369.1
Evidence: machine learning method evidence used in automatic assertion (ECO:0008004)

Complex: Predicted complex CYP26A1-KCNQ5-KCNS3-POPDC1 and others
Complex Portal accession: CPX-12349